# Plant hormone signal transduction - Alnus glutinosa (common alder)
KEGG pathway aglu04075
Organism: Alnus glutinosa (common alder) (Eukaryotes > Plants > Eudicots > Birch family)
The steps and any description are KEGG's general ones. This genome's genes are matched to them by orthology.
Class: Environmental Information Processing > Signal transduction

Interactions and regulation (reference wiring, genes placed by orthology):
  Key: -> activation, -| inhibition, => induced expression, =| repressed expression, --- binding, -+- dissociation, ..> indirect effect, -/- lost interaction, ... state change.
  Indole-3-acetate is linked to 133851381 [TIR1]/133868488 [TIR1]/133860074 [AFB2_3] and the complex of 133859446 [TMK] group (133859446 [TMK], 133871595 [TMK], 133872531 [TMK], 133872652 [TMK], 133873645 [TMK], 133877587 [TMK], 133877688 [TMK]) + 133851810 [ABP] (relation type not given)
  133851381 [TIR1]/133868488 [TIR1]/133860074 [AFB2_3] -| 133851128 [IAA] group (133851128 [IAA], 133851539 [IAA], 133851712 [IAA], 133852475 [IAA], 133852626 [IAA], 133855864 [IAA], 133856476 [IAA], 133857072 [IAA], 133857284 [IAA], 133857297 [IAA], 133857552 [IAA], 133857592 [IAA], 133857921 [IAA], 133863462 [IAA], 133864268 [IAA], 133870433 [IAA], 133873285 [IAA], 133874579 [IAA], 133874589 [IAA], 133877748 [IAA]) (ubiquitination)
  133851128 [IAA] group -+- 133853823 [ARF] group (133853823 [ARF], 133854081 [ARF], 133857177 [ARF], 133859141 [ARF], 133861594 [ARF], 133862714 [ARF], 133864113 [ARF], 133868225 [ARF], 133869469 [ARF], 133870483 [ARF], 133873064 [ARF], 133874999 [ARF], 133877475 [ARF], 133878118 [ARF], 133881502 [ARF])
  133853823 [ARF] group => 133851128 [IAA] group; 133851999 [GH3] group (133851999 [GH3], 133852260 [GH3], 133858439 [GH3], 133859522 [GH3], 133859616 [GH3], 133864587 [GH3], 133864608 [GH3], 133864709 [GH3], 133875104 [GH3], 133881483 [GH3]); 133852165 [SAUR] group (133852165 [SAUR], 133853876 [SAUR], 133856712 [SAUR], 133856786 [SAUR], 133857472 [SAUR], 133857548 [SAUR], 133860967 [SAUR], 133860968 [SAUR], 133860969 [SAUR], 133860970 [SAUR], 133860971 [SAUR], 133861826 [SAUR], 133862278 [SAUR], 133863212 [SAUR], 133864185 [SAUR], 133864788 [SAUR], 133867061 [SAUR], 133870225 [SAUR], 133871310 [SAUR], 133871694 [SAUR], 133871783 [SAUR], 133871923 [SAUR], 133872177 [SAUR], 133873321 [SAUR], 133873453 [SAUR], 133873845 [SAUR], 133875437 [SAUR], 133875920 [SAUR], 133876404 [SAUR], 133879756 [SAUR], 133881824 [SAUR], 133881825 [SAUR], 133881827 [SAUR], 133881829 [SAUR], 133881830 [SAUR], 133881831 [SAUR], 133881832 [SAUR], 133881833 [SAUR], 133881834 [SAUR], 133881835 [SAUR], 133881836 [SAUR], 133881837 [SAUR], 133881840 [SAUR], 133881841 [SAUR], 133881842 [SAUR], 133881843 [SAUR], 133881844 [SAUR], 133881845 [SAUR], 133881846 [SAUR], 133881847 [SAUR], 133881848 [SAUR], 133881849 [SAUR], 133881851 [SAUR], 133882771 [SAUR])
  133859446 [TMK] group -> 133859746 [PMA1] group (133859746 [PMA1], 133863591 [PMA1], 133865012 [PMA1], 133865979 [PMA1], 133870922 [PMA1], 133871339 [PMA1], 133876373 [PMA1], 133879671 [PMA1]); 133851128 [IAA] group; 133863071 [MKK4_5] (phosphorylation)
  133859446 [TMK] group -| 133866196 [TAA1]/133874568 [TAA1]; 133856983 [PP2C] group (133856983 [PP2C], 133857778 [PP2C], 133862300 [PP2C], 133862905 [PP2C], 133863704 [PP2C], 133867177 [PP2C], 133878552 [PP2C]) (phosphorylation)
  133863071 [MKK4_5] -> 133877308 [MPK3]/133875637 [MPK6] (phosphorylation)
  Zeatin/N6-(Delta2-Isopentenyl)-adenine/Dihydrozeatin is linked to 133860653 [AHK2_3_4]/133864429 [AHK2_3_4]/133877719 [AHK2_3_4] (relation type not given)
  133860653 [AHK2_3_4]/133864429 [AHK2_3_4]/133877719 [AHK2_3_4] -> 133851630 [AHP] group (133851630 [AHP], 133852446 [AHP], 133857511 [AHP], 133857514 [AHP], 133857517 [AHP], 133864744 [AHP], 133864867 [AHP], 133864975 [AHP], 133864979 [AHP], 133872037 [AHP], 133874315 [AHP], 133876721 [AHP], 133877123 [AHP], 133877136 [AHP], 133881584 [AHP]) (phosphorylation)
  133851630 [AHP] group -> 133851492 [ARR-B] group (133851492 [ARR-B], 133860383 [ARR-B], 133862609 [ARR-B], 133865434 [ARR-B], 133866640 [ARR-B], 133870638 [ARR-B], 133871599 [ARR-B], 133877351 [ARR-B], 133881151 [ARR-B]) (phosphorylation)
  133851492 [ARR-B] group => 133864588 [ARR-A] group (133864588 [ARR-A], 133865704 [ARR-A], 133867303 [ARR-A], 133874237 [ARR-A], 133875851 [ARR-A], 133878694 [ARR-A], 133880109 [ARR-A])
  Gibberellin A1/Gibberellin A4 is linked to 133851298 [GID1]/133852480 [GID1] (relation type not given)
  133851298 [GID1]/133852480 [GID1] -> 133857446 [DELLA]/133859384 [DELLA]/133876928 [DELLA]
  133857446 [DELLA]/133859384 [DELLA]/133876928 [DELLA] -+- 133857922 [PIF] group (133857922 [PIF], 133861724 [PIF], 133875773 [PIF], 133880533 [PIF], 133852065 [PIF3], 133852689 [PIF3], 133863997 [PIF3]); 133863810 [SPT]
  133857922 [PIF] group =| 133857700 [GATA21_22]
  133864233 [GID2]/133866957 [GID2] -| 133857446 [DELLA]/133859384 [DELLA]/133876928 [DELLA] (ubiquitination)
  Abscisate is linked to 133854897 [PYL] group (133854897 [PYL], 133857821 [PYL], 133862218 [PYL], 133863052 [PYL], 133863757 [PYL], 133867000 [PYL], 133868973 [PYL], 133872816 [PYL]) (relation type not given)
  133854897 [PYL] group -| 133856983 [PP2C] group
  133856983 [PP2C] group -| 133854471 [SNRK2] group (133854471 [SNRK2], 133857161 [SNRK2], 133857243 [SNRK2], 133863461 [SNRK2], 133870893 [SNRK2], 133880822 [SNRK2], 133881597 [SNRK2]) (dephosphorylation)
  133854471 [SNRK2] group -> 133852439 [ABF] group (133852439 [ABF], 133865727 [ABF], 133866434 [ABF], 133871116 [ABF], 133871323 [ABF], 133874035 [ABF], 133878572 [ABF], 133879962 [ABF], 133881686 [ABF], 133881910 [ABF])
  Ethylene is linked to 133851580 [ETR] group (133851580 [ETR], 133851866 [ETR], 133854086 [ETR], 133874219 [ETR]) (relation type not given)
  133851580 [ETR] group -> 133872787 [CTR1]
  133872787 [CTR1] -| 133863071 [MKK4_5] (indirect effect)
  133863071 [MKK4_5] -> 133875637 [MPK6] (phosphorylation)
  133875637 [MPK6] -> 133872520 [EIN2] (indirect effect)
  133872520 [EIN2] -> 133877021 [EIN3] group (133877021 [EIN3], 133877433 [EIN3], 133878036 [EIN3], 133879524 [EIN3])
  133877021 [EIN3] group -> 133852145 [ERF1]/133857274 [ERF1]/133858568 [ERF1]
  133857076 [EBF1_2]/133871786 [EBF1_2] -| 133877021 [EIN3] group (ubiquitination)
  Brassinolide is linked to 133856911 [BRI1] (relation type not given)
  the complex of 133856911 [BRI1] + 133882335 [BAK1] -> 133854158 [BSK] group (133854158 [BSK], 133854999 [BSK], 133863562 [BSK], 133870565 [BSK], 133879908 [BSK], 133881800 [BSK]) (phosphorylation)
  the complex of 133856911 [BRI1] + 133882335 [BAK1] -+- 133865375 [BKI1]
  (-)-Jasmonoyl-L-isoleucine is linked to 133862758 [COI-1] (relation type not given)
  133862758 [COI-1] -| 133857158 [JAZ] group (133857158 [JAZ], 133862356 [JAZ], 133863831 [JAZ], 133864006 [JAZ], 133864514 [JAZ], 133866857 [JAZ], 133877149 [JAZ]) (ubiquitination)
  133857158 [JAZ] group -+- 133853720 [MYC2]/133854641 [MYC2]/133862270 [MYC2]
  133861296 [ASK6_7_9]/133868078 [ASK6_7_9] -| 133863661 [BZR1_2]/133865785 [BZR1_2] (phosphorylation)
  133863661 [BZR1_2]/133865785 [BZR1_2] => 133870263 [TCH4] group (133870263 [TCH4], 133870685 [TCH4], 133870715 [TCH4], 133870727 [TCH4], 133870918 [TCH4], 133871085 [TCH4], 133871421 [TCH4]); 133864885 [CYCD3] group (133864885 [CYCD3], 133867089 [CYCD3], 133869672 [CYCD3], 133882469 [CYCD3])
  Salicylate is linked to 133857314 [NPR1] group (133857314 [NPR1], 133861577 [NPR1], 133868112 [NPR1], 133872887 [NPR1]) (relation type not given)
  133857314 [NPR1] group -> 133853985 [TGA] group (133853985 [TGA], 133856956 [TGA], 133865986 [TGA], 133872290 [TGA], 133873005 [TGA], 133877513 [TGA], 133879455 [TGA])
  133853985 [TGA] group => 133852440 [PR1] group (133852440 [PR1], 133858377 [PR1], 133858802 [PR1], 133880881 [PR1], 133881804 [PR1], 133881857 [PR1], 133881873 [PR1], 133882102 [PR1], 133882130 [PR1], 133882190 [PR1], 133882207 [PR1], 133882272 [PR1], 133882388 [PR1], 133882421 [PR1], 133882586 [PR1], 133882668 [PR1], 133882711 [PR1], 133882730 [PR1], 133882732 [PR1], 133882735 [PR1], 133882740 [PR1], 133882751 [PR1], 133882758 [PR1], 133882787 [PR1])
  133864601 [PSK] group (133864601 [PSK], 133871388 [PSK], 133873672 [PSK], 133878244 [PSK], 133879974 [PSK], 133882374 [PSK]) -> the complex of 133878271 [PSKR1]/133874937 [PSKR2] + 133882335 [BAK1] + 133852010 [CALM] group (133852010 [CALM], 133859690 [CALM], 133866545 [CALM], 133872499 [CALM], 133875629 [CALM], 133877109 [CALM], 133879763 [CALM])
  133878271 [PSKR1]/133874937 [PSKR2] -> 133851204 [CPK] group (133851204 [CPK], 133854033 [CPK], 133856774 [CPK], 133858742 [CPK], 133862903 [CPK], 133863535 [CPK], 133865759 [CPK], 133865793 [CPK], 133870375 [CPK], 133871882 [CPK], 133872202 [CPK], 133872457 [CPK], 133872586 [CPK], 133872606 [CPK], 133872753 [CPK], 133874970 [CPK], 133875396 [CPK], 133877382 [CPK], 133877486 [CPK], 133878837 [CPK], 133880064 [CPK], 133881853 [CPK], 133882392 [CPK], 133882394 [CPK], 133882395 [CPK])
  133878271 [PSKR1]/133874937 [PSKR2] -> 133870584 [CNGC17] via 3',5'-Cyclic GMP
  133851204 [CPK] group -> 133859425 [glnA] group (133859425 [glnA], 133865985 [glnA], 133870871 [glnA], 133881819 [glnA]) (phosphorylation)
  133870584 [CNGC17] is linked to Potassium cation (relation type not given)
  133870584 [CNGC17] -> 133852010 [CALM] group via Calcium cation
  133852010 [CALM] group -> 133851033 [YUCCA] group (133851033 [YUCCA], 133856873 [YUCCA], 133857299 [YUCCA], 133857524 [YUCCA], 133865601 [YUCCA], 133870112 [YUCCA], 133871378 [YUCCA], 133872937 [YUCCA])
  the complex of 133878271 [PSKR1]/133874937 [PSKR2] + 133882335 [BAK1] --- 133859746 [PMA1] group
  133859746 [PMA1] group is linked to H+ (relation type not given)

Genes:
  133854335: auxin transporter-like protein 3 [K13946]
  133863862: auxin transporter-like protein 2 [K13946]
  133872527: auxin transporter-like protein 2 [K13946]
  133874021: auxin transporter-like protein 2 [K13946]
  133882575: auxin transporter-like protein 5 [K13946]
  133851128: auxin-responsive protein IAA16 [K14484]
  133851539: auxin-induced protein 22D-like [K14484]
  133851712: auxin-responsive protein IAA9-like [K14484]
  133852475: auxin-responsive protein IAA20-like [K14484]
  133852626: auxin-responsive protein IAA32 [K14484]
  133855864: auxin-responsive protein IAA31 isoform X1 [K14484]
  133856476: auxin-induced protein 22D-like [K14484]
  133857072: auxin-responsive protein IAA27 [K14484]
  133857284: auxin-responsive protein IAA11 isoform X1 [K14484]
  133857297: auxin-responsive protein IAA1-like [K14484]
  133857552: auxin-responsive protein IAA21-like [K14484]
  133857592: auxin-responsive protein IAA29-like [K14484]
  133857921: auxin-induced protein AUX28-like [K14484]
  133863462: auxin-responsive protein IAA26-like [K14484]
  133864268: auxin-responsive protein IAA27-like isoform X1 [K14484]
  133870433: auxin-responsive protein IAA9-like isoform X1 [K14484]
  133873285: auxin-responsive protein IAA13-like [K14484]
  133874579: auxin-responsive protein IAA14-like [K14484]
  133874589: LOW QUALITY PROTEIN: auxin-induced protein 22D [K14484]
  133877748: auxin-responsive protein IAA4-like [K14484]
  133851381: protein TRANSPORT INHIBITOR RESPONSE 1-like [K14485]
  133868488: protein TRANSPORT INHIBITOR RESPONSE 1-like [K14485]
  133860074: protein AUXIN SIGNALING F-BOX 2-like [K27740]
  133853823: auxin response factor 9-like isoform X1 [K14486]
  133854081: auxin response factor 17 [K14486]
  133857177: auxin response factor 19 [K14486]
  133859141: auxin response factor 8 isoform X1 [K14486]
  133861594: auxin response factor 6-like [K14486]
  133862714: auxin response factor 18 [K14486]
  133864113: auxin response factor 18 [K14486]
  133868225: auxin response factor 3-like isoform X1 [K14486]
  133869469: auxin response factor 6 [K14486]
  133870483: auxin response factor 5 [K14486]
  133873064: auxin response factor 18-like [K14486]
  133874999: auxin response factor 2A [K14486]
  133877475: auxin response factor 4 isoform X1 [K14486]
  133878118: auxin response factor 18 [K14486]
  133881502: auxin response factor 1 [K14486]
  133851999: putative indole-3-acetic acid-amido synthetase GH3.9 isoform X1 [K14487]
  133852260: probable indole-3-acetic acid-amido synthetase GH3.6 [K14487]
  133858439: indole-3-acetic acid-amido synthetase GH3.17-like [K14487]
  133859522: indole-3-acetic acid-amido synthetase GH3.5-like [K14487]
  133859616: indole-3-acetic acid-amido synthetase GH3.10 [K14487]
  133864587: probable indole-3-acetic acid-amido synthetase GH3.1 [K14487]
  133864608: probable indole-3-acetic acid-amido synthetase GH3.1 [K14487]
  133864709: probable indole-3-acetic acid-amido synthetase GH3.1 [K14487]
  133875104: indole-3-acetic acid-amido synthetase GH3.6 [K14487]
  133881483: probable indole-3-acetic acid-amido synthetase GH3.1 [K14487]
  133852165: protein SMALL AUXIN UP-REGULATED RNA 12 [K14488]
  133853876: auxin-responsive protein SAUR36-like [K14488]
  133856712: auxin-responsive protein SAUR32-like [K14488]
  133856786: auxin-responsive protein SAUR32 [K14488]
  133857472: uncharacterized protein LOC133857472 [K14488]
  133857548: protein SMALL AUXIN UP-REGULATED RNA 54 [K14488]
  133860967: auxin-induced protein 15A-like [K14488]
  133860968: auxin-responsive protein SAUR21-like [K14488]
  133860969: auxin-responsive protein SAUR23-like [K14488]
  133860970: auxin-responsive protein SAUR21-like [K14488]
  133860971: auxin-induced protein 15A-like [K14488]
  133861826: auxin-responsive protein SAUR21-like [K14488]
  133862278: auxin-responsive protein SAUR32 [K14488]
  133863212: auxin-responsive protein SAUR72-like [K14488]
  133864185: auxin-responsive protein SAUR71-like [K14488]
  133864788: protein SMALL AUXIN UP-REGULATED RNA 51-like [K14488]
  133867061: protein SMALL AUXIN UP-REGULATED RNA 12-like [K14488]
  133870225: auxin-responsive protein SAUR66 [K14488]
  133871310: protein SMALL AUXIN UP-REGULATED RNA 12-like [K14488]
  133871694: auxin-responsive protein SAUR68-like [K14488]
  133871783: protein SMALL AUXIN UP-REGULATED RNA 51-like [K14488]
  133871923: auxin-responsive protein SAUR71 [K14488]
  133872177: protein SMALL AUXIN UP-REGULATED RNA 51 [K14488]
  133873321: indole-3-acetic acid-induced protein ARG7 [K14488]
  133873453: auxin-responsive protein SAUR19-like [K14488]
  133873845: auxin-responsive protein SAUR19 [K14488]
  133875437: auxin-responsive protein SAUR71-like [K14488]
  133875920: auxin-responsive protein SAUR72-like [K14488]
  133876404: auxin-responsive protein SAUR71-like [K14488]
  133879756: auxin-responsive protein SAUR36-like [K14488]
  133881824: uncharacterized protein LOC133881824 [K14488]
  133881825: auxin-responsive protein SAUR23-like [K14488]
  133881827: auxin-induced protein 15A-like [K14488]
  133881829: indole-3-acetic acid-induced protein ARG7-like [K14488]
  133881830: auxin-responsive protein SAUR21-like [K14488]
  133881831: protein SMALL AUXIN UP-REGULATED RNA 12-like [K14488]
  133881832: auxin-induced protein 15A-like [K14488]
  133881833: auxin-induced protein 15A-like [K14488]
  133881834: auxin-responsive protein SAUR23-like [K14488]
  133881835: auxin-responsive protein SAUR21-like [K14488]
  133881836: auxin-responsive protein SAUR21-like [K14488]
  133881837: auxin-induced protein 15A-like [K14488]
  133881840: auxin-induced protein 15A-like [K14488]
  133881841: auxin-responsive protein SAUR21-like [K14488]
  133881842: auxin-induced protein 15A-like [K14488]
  133881843: auxin-responsive protein SAUR21-like [K14488]
  133881844: auxin-induced protein 15A-like [K14488]
  133881845: auxin-responsive protein SAUR24-like [K14488]
  133881846: auxin-induced protein 15A-like [K14488]
  133881847: auxin-induced protein 15A-like [K14488]
  133881848: auxin-responsive protein SAUR24-like [K14488]
  133881849: auxin-responsive protein SAUR21-like [K14488]
  133881851: auxin-responsive protein SAUR21-like [K14488]
  133882771: auxin-responsive protein SAUR64-like [K14488]
  133851810: auxin-binding protein T85 [K27415]
  133859446: receptor protein kinase TMK1 [K00924; EC 2.7.11.1]
  133871595: receptor-like kinase TMK4 [K00924; EC 2.7.11.1]
  133872531: receptor protein kinase TMK1-like [K00924; EC 2.7.11.1]
  133872652: receptor-like kinase TMK4 [K00924; EC 2.7.11.1]
  133873645: receptor-like kinase TMK4 [K00924; EC 2.7.11.1]
  133877587: receptor protein kinase TMK1-like [K00924; EC 2.7.11.1]
  133877688: receptor protein kinase TMK1 [K00924; EC 2.7.11.1]
  133863071: mitogen-activated protein kinase kinase 5-like [K13413; EC 2.7.12.2]
  133877308: mitogen-activated protein kinase 3 [K20536; EC 2.7.11.24]
  133875637: mitogen-activated protein kinase homolog MMK1 [K14512; EC 2.7.11.24]
  133866196: L-tryptophan--pyruvate aminotransferase 1 [K16903; EC 2.6.1.99]
  133874568: tryptophan aminotransferase-related protein 2 isoform X1 [K16903; EC 2.6.1.99]
  133856983: protein phosphatase 2C 50 isoform X1 [K14497; EC 3.1.3.16]
  133857778: protein phosphatase 2C 56-like [K14497; EC 3.1.3.16]
  133862300: probable protein phosphatase 2C 8 [K14497; EC 3.1.3.16]
  133862905: protein phosphatase 2C 50-like [K14497; EC 3.1.3.16]
  133863704: protein phosphatase 2C 37-like [K14497; EC 3.1.3.16]
  133867177: protein phosphatase 2C 50-like [K14497; EC 3.1.3.16]
  133878552: probable protein phosphatase 2C 24 [K14497; EC 3.1.3.16]
  133859746: ATPase 11, plasma membrane-type-like [K01535; EC 7.1.2.1]
  133863591: ATPase 9, plasma membrane-type isoform X1 [K01535; EC 7.1.2.1]
  133865012: ATPase 10, plasma membrane-type [K01535; EC 7.1.2.1]
  133865979: ATPase 8, plasma membrane-type [K01535; EC 7.1.2.1]
  133870922: plasma membrane ATPase 4 [K01535; EC 7.1.2.1]
  133871339: plasma membrane ATPase 4-like [K01535; EC 7.1.2.1]
  133876373: ATPase 11, plasma membrane-type [K01535; EC 7.1.2.1]
  133879671: plasma membrane ATPase 1-like [K01535; EC 7.1.2.1]
  133860653: histidine kinase 2 [K14489; EC 2.7.13.3]
  133864429: histidine kinase 3 isoform X1 [K14489; EC 2.7.13.3]
  133877719: histidine kinase 4 [K14489; EC 2.7.13.3]
  133851630: histidine-containing phosphotransfer protein 1-like isoform X1 [K14490]
  133852446: histidine-containing phosphotransfer protein 1-like [K14490]
  133857511: histidine-containing phosphotransfer protein 4-like [K14490]
  133857514: histidine-containing phosphotransfer protein 4-like [K14490]
  133857517: histidine-containing phosphotransfer protein 4-like [K14490]
  133864744: histidine-containing phosphotransfer protein 4-like isoform X1 [K14490]
  133864867: pseudo histidine-containing phosphotransfer protein 6-like isoform X1 [K14490]
  133864975: histidine-containing phosphotransfer protein 4-like [K14490]
  133864979: pseudo histidine-containing phosphotransfer protein 6-like isoform X1 [K14490]
  133872037: histidine-containing phosphotransfer protein 4-like [K14490]
  133874315: histidine-containing phosphotransfer protein 1-like [K14490]
  133876721: histidine-containing phosphotransfer protein 1-like [K14490]
  133877123: histidine-containing phosphotransfer protein 1-like [K14490]
  133877136: histidine-containing phosphotransfer protein 1-like [K14490]
  133881584: histidine-containing phosphotransfer protein 1 [K14490]
  133851492: two-component response regulator ARR2-like [K14491]
  133860383: two-component response regulator ARR10-like [K14491]
  133862609: two-component response regulator ARR14-like [K14491]
  133865434: two-component response regulator ARR11 isoform X1 [K14491]
  133866640: two-component response regulator ARR12-like isoform X1 [K14491]
  133870638: two-component response regulator ARR12-like isoform X1 [K14491]
  133871599: two-component response regulator ARR18-like [K14491]
  133877351: two-component response regulator ORR21 [K14491]
  133881151: two-component response regulator ARR2-like isoform X1 [K14491]
  133864588: two-component response regulator ARR17 [K14492]
  133865704: two-component response regulator ORR9-like isoform X1 [K14492]
  133867303: two-component response regulator ARR5-like isoform X1 [K14492]
  133874237: two-component response regulator ARR9 [K14492]
  133875851: two-component response regulator ARR5-like isoform X1 [K14492]
  133878694: two-component response regulator ARR17-like [K14492]
  133880109: two-component response regulator ORR9-like [K14492]
  133851298: gibberellin receptor GID1B-like [K14493; EC 3.-.-.-]
  133852480: gibberellin receptor GID1C-like [K14493; EC 3.-.-.-]
  133864233: F-box protein GID2-like [K14495]
  133866957: F-box protein GID2-like [K14495]
  133857446: protein SLENDER RICE1-LIKE 1-like [K14494]
  133859384: DELLA protein GAI [K14494]
  133876928: DELLA protein GAIP-B-like [K14494]
  133863810: transcription factor SPATULA-like isoform X1 [K28361]
  133857922: transcription factor PIF1 isoform X1 [K16189]
  133861724: transcription factor PIF4 [K16189]
  133875773: transcription factor PIF7-like [K16189]
  133880533: transcription factor UNE10 [K16189]
  133852065: transcription factor PHYTOCHROME INTERACTING FACTOR-LIKE 15-like isoform X1 [K12126]
  133852689: transcription factor PIF4-like [K12126]
  133863997: transcription factor PIF3 isoform X1 [K12126]
  133857700: GATA transcription factor 21 [K28360]
  133854897: abscisic acid receptor PYR1 [K14496]
  133857821: abscisic acid receptor PYL8 [K14496]
  133862218: abscisic acid receptor PYL2-like [K14496]
  133863052: abscisic acid receptor PYL3-like [K14496]
  133863757: abscisic acid receptor PYL4-like [K14496]
  133867000: abscisic acid receptor PYL2 [K14496]
  133868973: abscisic acid receptor PYL11-like [K14496]
  133872816: abscisic acid receptor PYL4-like [K14496]
  133854471: serine/threonine-protein kinase SAPK3-like [K14498; EC 2.7.11.1]
  133857161: serine/threonine-protein kinase SRK2A-like [K14498; EC 2.7.11.1]
  133857243: serine/threonine-protein kinase SAPK2 isoform X1 [K14498; EC 2.7.11.1]
  133863461: serine/threonine-protein kinase SRK2I [K14498; EC 2.7.11.1]
  133870893: serine/threonine-protein kinase SAPK2 [K14498; EC 2.7.11.1]
  133880822: serine/threonine-protein kinase SRK2E isoform X1 [K14498; EC 2.7.11.1]
  133881597: serine/threonine-protein kinase SRK2A [K14498; EC 2.7.11.1]
  133852439: bZIP transcription factor 27 [K14432]
  133865727: ABSCISIC ACID-INSENSITIVE 5-like protein 5 [K14432]
  133866434: G-box-binding factor 4-like [K14432]
  133871116: bZIP transcription factor 27-like [K14432]
  133871323: ABSCISIC ACID-INSENSITIVE 5-like protein 2 [K14432]
  133874035: protein ABSCISIC ACID-INSENSITIVE 5-like [K14432]
  133878572: ABSCISIC ACID-INSENSITIVE 5-like protein 2 [K14432]
  133879962: ABSCISIC ACID-INSENSITIVE 5-like protein 2 [K14432]
  133881686: bZIP transcription factor 46-like [K14432]
  133881910: ABSCISIC ACID-INSENSITIVE 5-like protein 5 isoform X1 [K14432]
  133851580: protein EIN4 [K14509; EC 2.7.13.-]
  133851866: ethylene response sensor 1 [K14509; EC 2.7.13.-]
  133854086: ethylene receptor [K14509; EC 2.7.13.-]
  133874219: ethylene receptor 2-like [K14509; EC 2.7.13.-]
  133872787: serine/threonine-protein kinase CTR1 isoform X1 [K14510; EC 2.7.11.1]
  133872520: ethylene-insensitive protein 2.1 [K14513]
  133877021: protein ETHYLENE INSENSITIVE 3-like [K14514]
  133877433: ETHYLENE INSENSITIVE 3-like 3 protein [K14514]
  133878036: ETHYLENE INSENSITIVE 3-like 3 protein [K14514]
  133879524: ETHYLENE INSENSITIVE 3-like 1 protein [K14514]
  133857076: EIN3-binding F-box protein 1-like [K14515]
  133871786: EIN3-binding F-box protein 1 [K14515]
  133852145: ethylene-response factor C3-like [K14516]
  133857274: ethylene-response factor C3-like [K14516]
  133858568: ethylene-response factor C3 [K14516]
  133882335: BRASSINOSTEROID INSENSITIVE 1-associated receptor kinase 1-like [K13416; EC 2.7.10.1, 2.7.11.1]
  133856911: protein BRASSINOSTEROID INSENSITIVE 1 [K13415; EC 2.7.10.1, 2.7.11.1]
  133865375: BRI1 kinase inhibitor 1 [K14499]
  133854158: serine/threonine-protein kinase BSK7 [K14500; EC 2.7.11.1]
  133854999: serine/threonine-protein kinase BSK2 [K14500; EC 2.7.11.1]
  133863562: serine/threonine-protein kinase BSK3-like [K14500; EC 2.7.11.1]
  133870565: serine/threonine-protein kinase BSK1-like [K14500; EC 2.7.11.1]
  133879908: serine/threonine-protein kinase BSK2-like [K14500; EC 2.7.11.1]
  133881800: serine/threonine-protein kinase BSK1 [K14500; EC 2.7.11.1]
  133861296: shaggy-related protein kinase eta [K14502; EC 2.7.11.1]
  133868078: shaggy-related protein kinase eta [K14502; EC 2.7.11.1]
  133863661: BES1/BZR1 homolog protein 2 [K14503]
  133865785: protein BRASSINAZOLE-RESISTANT 1-like [K14503]
  133870263: probable xyloglucan endotransglucosylase/hydrolase protein 23 [K14504; EC 2.4.1.207]
  133870685: probable xyloglucan endotransglucosylase/hydrolase protein 23 [K14504; EC 2.4.1.207]
  133870715: xyloglucan endotransglucosylase/hydrolase protein 22-like [K14504; EC 2.4.1.207]
  133870727: xyloglucan endotransglucosylase/hydrolase protein 22-like [K14504; EC 2.4.1.207]
  133870918: probable xyloglucan endotransglucosylase/hydrolase protein 23 [K14504; EC 2.4.1.207]
  133871085: probable xyloglucan endotransglucosylase/hydrolase protein 23 [K14504; EC 2.4.1.207]
  133871421: probable xyloglucan endotransglucosylase/hydrolase protein 23 [K14504; EC 2.4.1.207]
  133864885: cyclin-D3-2 [K14505]
  133867089: cyclin-D3-1-like isoform X1 [K14505]
  133869672: cyclin-D3-1-like [K14505]
  133882469: cyclin-D3-1 [K14505]
  133862544: jasmonoyl--L-amino acid synthetase JAR4 [K14506; EC 6.3.2.52]
  133862758: coronatine-insensitive protein 1 [K13463]
  133857158: protein TIFY 10A isoform X1 [K13464]
  133862356: protein TIFY 10A-like [K13464]
  133863831: protein TIFY 10A-like [K13464]
  133864006: protein TIFY 9 [K13464]
  133864514: protein TIFY 10A-like [K13464]
  133866857: protein TIFY 6B isoform X1 [K13464]
  133877149: protein TIFY 6B-like isoform X1 [K13464]
  133853720: transcription factor MYC1-like [K13422]
  133854641: transcription factor MYC2-like [K13422]
  133862270: transcription factor MYC2 [K13422]
  133857314: BTB/POZ domain and ankyrin repeat-containing protein NPR1-like [K14508]
  133861577: BTB/POZ domain and ankyrin repeat-containing protein NPR1-like [K14508]
  133868112: BTB/POZ domain and ankyrin repeat-containing protein NPR1-like [K14508]
  133872887: BTB/POZ domain and ankyrin repeat-containing protein NOOT2-like [K14508]
  133853985: transcription factor TGA3 isoform X1 [K14431]
  133856956: transcription factor TGA1-like [K14431]
  133865986: transcription factor TGA2.3 isoform X1 [K14431]
  133872290: transcription factor HBP-1b(c38)-like [K14431]
  133873005: bZIP transcription factor TGA10 [K14431]
  133877513: transcription factor TGA9 isoform X1 [K14431]
  133879455: transcription factor TGA2.2-like [K14431]
  133852440: pathogenesis-related protein PRB1-3-like [K13449]
  133858377: pathogenesis-related protein 1-like [K13449]
  133858802: pathogenesis-related protein 1-like [K13449]
  133880881: basic form of pathogenesis-related protein 1-like [K13449]
  133881804: basic form of pathogenesis-related protein 1-like [K13449]
  133881857: basic form of pathogenesis-related protein 1-like [K13449]
  133881873: basic form of pathogenesis-related protein 1-like [K13449]
  133882102: pathogenesis-related protein 1-like [K13449]
  133882130: pathogenesis-related protein 1-like [K13449]
  133882190: pathogenesis-related protein 1-like [K13449]
  133882207: pathogenesis-related protein 1-like [K13449]
  133882272: pathogenesis-related protein 1-like [K13449]
  133882388: pathogenesis-related leaf protein 6-like [K13449]
  133882421: pathogenesis-related protein 1-like [K13449]
  133882586: basic form of pathogenesis-related protein 1-like [K13449]
  133882668: basic form of pathogenesis-related protein 1-like [K13449]
  133882711: basic form of pathogenesis-related protein 1-like [K13449]
  133882730: basic form of pathogenesis-related protein 1-like [K13449]
  133882732: basic form of pathogenesis-related protein 1-like [K13449]
  133882735: pathogenesis-related protein 1-like [K13449]
  133882740: basic form of pathogenesis-related protein 1-like [K13449]
  133882751: basic form of pathogenesis-related protein 1-like [K13449]
  133882758: pathogenesis-related protein 1-like [K13449]
  133882787: basic form of pathogenesis-related protein 1-like [K13449]
  133864601: phytosulfokines 3-like [K27627]
  133871388: phytosulfokines-like [K27627]
  133873672: putative phytosulfokines 6 [K27627]
  133878244: putative phytosulfokines 6 isoform X1 [K27627]
  133879974: phytosulfokines 3-like [K27627]
  133882374: phytosulfokines-like [K27627]
  133878271: phytosulfokine receptor 1 [K27625; EC 2.7.11.1, 4.6.1.2]
  133874937: phytosulfokine receptor 2 [K27626; EC 2.7.11.1]
  133852010: calmodulin-2/4-like isoform X1 [K02183]
  133859690: probable calcium-binding protein CML46 [K02183]
  133866545: calmodulin [K02183]
  133872499: calmodulin-7 [K02183]
  133875629: probable calcium-binding protein CML47 [K02183]
  133877109: calmodulin-7 [K02183]
  133879763: calcium-binding protein CP1 [K02183]
  133851204: calcium-dependent protein kinase 28-like [K13412; EC 2.7.11.1]
  133854033: calcium-dependent protein kinase 1-like [K13412; EC 2.7.11.1]
  133856774: CDPK-related kinase 6-like isoform X1 [K13412; EC 2.7.11.1]
  133858742: calcium-dependent protein kinase 24 [K13412; EC 2.7.11.1]
  133862903: CDPK-related kinase 3 [K13412; EC 2.7.11.1]
  133863535: CDPK-related kinase 5 [K13412; EC 2.7.11.1]
  133865759: calcium-dependent protein kinase SK5-like [K13412; EC 2.7.11.1]
  133865793: calcium-dependent protein kinase SK5-like [K13412; EC 2.7.11.1]
  133870375: calcium-dependent protein kinase 29 isoform X1 [K13412; EC 2.7.11.1]
  133871882: calcium-dependent protein kinase 11 isoform X1 [K13412; EC 2.7.11.1]
  133872202: calcium-dependent protein kinase 20-like [K13412; EC 2.7.11.1]
  133872457: calcium-dependent protein kinase 7-like [K13412; EC 2.7.11.1]
  133872586: calcium-dependent protein kinase 26-like [K13412; EC 2.7.11.1]
  133872606: calcium-dependent protein kinase 13 [K13412; EC 2.7.11.1]
  133872753: CDPK-related kinase 7 [K13412; EC 2.7.11.1]
  133874970: calcium-dependent protein kinase 2 [K13412; EC 2.7.11.1]
  133875396: calcium-dependent protein kinase 10-like [K13412; EC 2.7.11.1]
  133877382: calcium-dependent protein kinase 8-like [K13412; EC 2.7.11.1]
  133877486: calcium-dependent protein kinase 34-like [K13412; EC 2.7.11.1]
  133878837: calcium-dependent protein kinase 1-like [K13412; EC 2.7.11.1]
  133880064: calcium and calcium/calmodulin-dependent serine/threonine-protein kinase-like [K13412; EC 2.7.11.1]
  133881853: CDPK-related protein kinase-like isoform X1 [K13412; EC 2.7.11.1]
  133882392: calcium-dependent protein kinase 26-like [K13412; EC 2.7.11.1]
  133882394: calcium-dependent protein kinase 26 [K13412; EC 2.7.11.1]
  133882395: calcium-dependent protein kinase 26-like [K13412; EC 2.7.11.1]
  133859425: glutamine synthetase isoform X1 [K01915; EC 6.3.1.2]
  133865985: glutamine synthetase nodule isozyme [K01915; EC 6.3.1.2]
  133870871: glutamine synthetase nodule isozyme [K01915; EC 6.3.1.2]
  133881819: glutamine synthetase leaf isozyme, chloroplastic [K01915; EC 6.3.1.2]
  133870584: cyclic nucleotide-gated ion channel 17-like [K27629]
  133851033: probable indole-3-pyruvate monooxygenase YUCCA10 [K11816; EC 1.14.13.168]
  133856873: probable indole-3-pyruvate monooxygenase YUCCA10 [K11816; EC 1.14.13.168]
  133857299: indole-3-pyruvate monooxygenase YUCCA2-like [K11816; EC 1.14.13.168]
  133857524: probable indole-3-pyruvate monooxygenase YUCCA5 [K11816; EC 1.14.13.168]
  133865601: probable indole-3-pyruvate monooxygenase YUCCA10 [K11816; EC 1.14.13.168]
  133870112: indole-3-pyruvate monooxygenase YUCCA6-like [K11816; EC 1.14.13.168]
  133871378: probable indole-3-pyruvate monooxygenase YUCCA4 [K11816; EC 1.14.13.168]
  133872937: probable indole-3-pyruvate monooxygenase YUCCA7 [K11816; EC 1.14.13.168]
  133863014: U-box domain-containing protein 14 [K27628; EC 2.3.2.27]
  133877285: U-box domain-containing protein 13-like isoform X1 [K27628; EC 2.3.2.27]
